Organism: Ananas comosus
Source: MapMan bin assignment (PLAZA 5.0)

Proteolytic core component ClpP1/3-6 (5):
LOC109714013, LOC109722532, LOC109723700, Aco003390, LOC109715601

Non-proteolytic core component ClpR (4):
- Aco001867
- Aco005909
- LOC109727477 (ATP-dependent Clp protease proteolytic subunit-related protein 4, chloroplastic)
- Aco027648

Plant-specific stabilizing component ClpT (1):
- LOC109708198 (ATP-dependent Clp protease ATP-binding subunit CLPT1, chloroplastic-like)

Chaperone component ClpC (2):
LOC109713828, LOC109725521

Chaperone component ClpD (2):
Aco016160, LOC109726153

Adaptor component ClpS (1):
- Aco001072

Adaptor component ClpF (1):
LOC109712319

MapMan bin: Protein homeostasis > proteolysis > serine-type peptidase activities > chloroplast Clp-type protease complex
Identifier: 19.4.2.9
Parent bin: Protein homeostasis > proteolysis > serine-type peptidase activities
Child terms with annotated genes: Protein homeostasis > proteolysis > serine-type peptidase activities > chloroplast Clp-type protease complex > proteolytic core component ClpP1/3-6 (5); Protein homeostasis > proteolysis > serine-type peptidase activities > chloroplast Clp-type protease complex > non-proteolytic core component ClpR (4); Protein homeostasis > proteolysis > serine-type peptidase activities > chloroplast Clp-type protease complex > plant-specific stabilizing component ClpT (1); Protein homeostasis > proteolysis > serine-type peptidase activities > chloroplast Clp-type protease complex > chaperone component ClpC (2); Protein homeostasis > proteolysis > serine-type peptidase activities > chloroplast Clp-type protease complex > chaperone component ClpD (2); Protein homeostasis > proteolysis > serine-type peptidase activities > chloroplast Clp-type protease complex > adaptor component ClpS (1); Protein homeostasis > proteolysis > serine-type peptidase activities > chloroplast Clp-type protease complex > adaptor component ClpF (1)
